MapMan bin: Cytoskeleton organisation > microtubular network > microtubule dynamics > cortical microtubule organisation > Exocyst complex recruiting factor (VETH)
Species: Aquilegia oxysepala
Database: MapMan bin assignment (PLAZA 5.0)
Identifier: 20.1.5.4.1
Parent bin: Cytoskeleton organisation > microtubular network > microtubule dynamics > cortical microtubule organisation

Genes assigned to this bin (1):
- Aqoxy6G00220
